# Solute transport > carrier-mediated transport > MFS superfamily > OCT family > organic cation transporter (OCT)

Organism: Tarenaya hassleriana
Source: MapMan bin assignment (PLAZA 5.0)

Genes assigned to this bin (8):
THA.LOC104798782, THA.LOC104808142, THA.LOC104808144, THA.LOC104810633, THA.LOC104811300, THA.LOC104812388, THA.LOC104813602, THA.LOC104815707

Identifier: 24.2.2.3.2
Parent bin: Solute transport > carrier-mediated transport > MFS superfamily > OCT family
